MapMan bin: Nucleotide metabolism > purines > salvage pathway
Species: Ananas comosus
Database: MapMan bin assignment (PLAZA 5.0)
Identifier: 6.1.3
Parent bin: Nucleotide metabolism > purines
Child terms with annotated genes: Nucleotide metabolism > purines > salvage pathway > adenine phosphoribosyltransferase (3); Nucleotide metabolism > purines > salvage pathway > hypoxanthine/guanine phosphoribosyltransferase (1); Nucleotide metabolism > purines > salvage pathway > adenosine kinase (1)

Nucleotide metabolism > purines > salvage pathway > adenine phosphoribosyltransferase (3):
Aco012061, LOC109708833, LOC109725406

Nucleotide metabolism > purines > salvage pathway > hypoxanthine/guanine phosphoribosyltransferase (1):
Aco009841

Nucleotide metabolism > purines > salvage pathway > adenosine kinase (1):
- LOC109714256 (adenosine kinase 2-like)
